Pavir.6NG310500 targets
Panicum virgatum, PlantRegMap

Method: promoter motif matches that lie in conserved elements or pass the FunTFBS conservation filter

Targets with a functional binding site (FunTFBS) (9):
Pavir.2NG620000, Pavir.5NG073000, Pavir.5KG306400, Pavir.5NG467100, Pavir.1NG466200, Pavir.2NG163500, Pavir.1NG214700, Pavir.6KG061600, Pavir.J487000

Targets with a motif in a conserved element (31):
Pavir.1KG535100, Pavir.1NG355100, Pavir.2KG339400, Pavir.2NG354400, Pavir.3KG149000, Pavir.3NG162400, Pavir.4KG014800, Pavir.5KG603300, Pavir.5NG325000, Pavir.5NG532300, Pavir.6NG226800, Pavir.7KG001500, Pavir.7KG002500, Pavir.7KG334000, Pavir.9KG018500, Pavir.9KG018600, Pavir.9KG073600, Pavir.9KG116700, Pavir.9KG578600, Pavir.9KG591700, Pavir.9KG601300, Pavir.9NG118900, Pavir.9NG437600, Pavir.9NG622200, Pavir.9NG622300,
Pavir.9NG651600, Pavir.9NG734000, Pavir.9NG737100, Pavir.9NG739000, Pavir.9NG744200, Pavir.J390000
